7,8-dihydroneopterin triphosphate biosynthesis in Cadophora malorum

Class: Cofactor biosynthesis. Proteins placed by automatic annotation (unreviewed entries).

Other members. Genes: GCH1 (IFR04_002585, A0A8H8BUN3)
